# Nucleotide metabolism > pyrimidines > salvage pathway > uridine/cytidine kinase (UCK)

Organism: Petunia axillaris
Source: MapMan bin assignment (PLAZA 5.0)

Genes assigned to this bin (3):
- Peaxi162Scf00232g00114
- Peaxi162Scf00075g01933
- Peaxi162Scf00080g01322

Identifier: 6.2.2.1
Parent bin: Nucleotide metabolism > pyrimidines > salvage pathway
